ORGLA08G0174800 targets
Oryza glaberrima, PlantRegMap

Method: promoter motif matches that lie in conserved elements or pass the FunTFBS conservation filter

Targets with a functional binding site (FunTFBS) (38):
EPlOGLG00000001835, EPlOGLG00000009572, EPlOGLG00000014084, EPlOGLG00000014686, EPlOGLG00000018798, EPlOGLG00000019861, EPlOGLG00000020157, EPlOGLG00000024178, EPlOGLG00000025026, EPlOGLG00000026576, EPlOGLG00000029115, EPlOGLG00000030342, EPlOGLG00000034581, EPlOGLG00000039108, EPlOGLG00000039117, EPlOGLG00000039119, EPlOGLG00000039121, EPlOGLG00000039143, EPlOGLG00000039151, EPlOGLG00000039152, EPlOGLG00000039154, EPlOGLG00000039169, ORGLA02G0185100, ORGLA02G0302400, ORGLA03G0044000,
ORGLA03G0088500, ORGLA03G0198600, ORGLA03G0208300, ORGLA03G0227500, ORGLA03G0236500, ORGLA05G0010100, ORGLA05G0100200, ORGLA05G0114300, ORGLA07G0143000, ORGLA07G0176300, ORGLA08G0028800, ORGLA11G0038200, ORGLA11G0138500

Targets with a motif in a conserved element (188):
EPlOGLG00000001510, EPlOGLG00000002099, EPlOGLG00000002547, EPlOGLG00000002725, EPlOGLG00000002863, EPlOGLG00000003973, EPlOGLG00000003984, EPlOGLG00000004566, EPlOGLG00000005245, EPlOGLG00000006216, EPlOGLG00000006226, EPlOGLG00000007461, EPlOGLG00000008100, EPlOGLG00000008240, EPlOGLG00000008340, EPlOGLG00000008810, EPlOGLG00000008965, EPlOGLG00000009125, EPlOGLG00000009242, EPlOGLG00000009361, EPlOGLG00000009399, EPlOGLG00000009829, EPlOGLG00000010581, EPlOGLG00000010710, EPlOGLG00000010764,
EPlOGLG00000010864, EPlOGLG00000011174, EPlOGLG00000011208, EPlOGLG00000013344, EPlOGLG00000014503, EPlOGLG00000015260, EPlOGLG00000015513, EPlOGLG00000015958, EPlOGLG00000017069, EPlOGLG00000017194, EPlOGLG00000017375, EPlOGLG00000017640, EPlOGLG00000018328, EPlOGLG00000018439, EPlOGLG00000018444, EPlOGLG00000019067, EPlOGLG00000020123, EPlOGLG00000020557, EPlOGLG00000020560, EPlOGLG00000020778, EPlOGLG00000020931, EPlOGLG00000020972, EPlOGLG00000020994, EPlOGLG00000020995, EPlOGLG00000022221,
EPlOGLG00000022297, EPlOGLG00000023642, EPlOGLG00000023746, EPlOGLG00000024132, EPlOGLG00000026250, EPlOGLG00000026314, EPlOGLG00000026464, EPlOGLG00000027312, EPlOGLG00000027746, EPlOGLG00000027819, EPlOGLG00000027987, EPlOGLG00000028827, EPlOGLG00000029663, EPlOGLG00000029913, EPlOGLG00000030327, EPlOGLG00000030330, EPlOGLG00000030337, EPlOGLG00000030348, EPlOGLG00000030355, EPlOGLG00000030356, EPlOGLG00000030359, EPlOGLG00000030362, EPlOGLG00000030365, EPlOGLG00000030366, EPlOGLG00000030367,
EPlOGLG00000030370, EPlOGLG00000030371, EPlOGLG00000030374, EPlOGLG00000031009, EPlOGLG00000031100, EPlOGLG00000031140, EPlOGLG00000031360, EPlOGLG00000031773, EPlOGLG00000032861, EPlOGLG00000035134, EPlOGLG00000035643, EPlOGLG00000035650, EPlOGLG00000036009, EPlOGLG00000036188, EPlOGLG00000036322, EPlOGLG00000037065, EPlOGLG00000038180, EPlOGLG00000039044, EPlOGLG00000039051, EPlOGLG00000039815, EPlOGLG00000040491, EPlOGLG00000040991, EPlOGLG00000041003, ORGLA01G0003500, ORGLA01G0010800,
ORGLA01G0012300, ORGLA01G0059100, ORGLA01G0077200, ORGLA01G0079400, ORGLA01G0088100, ORGLA01G0121600, ORGLA01G0173100, ORGLA01G0188100, ORGLA01G0188500, ORGLA01G0202200, ORGLA01G0202500, ORGLA01G0233700, ORGLA01G0267100, ORGLA01G0310000, ORGLA01G0333500, ORGLA01G0360800, ORGLA01G0362400, ORGLA01G0398700, ORGLA02G0028700, ORGLA02G0126200, ORGLA02G0162200, ORGLA02G0192800, ORGLA02G0203200, ORGLA02G0240100, ORGLA02G0254900,
ORGLA02G0267500, ORGLA03G0033100, ORGLA03G0074500, ORGLA03G0307000, ORGLA03G0374000, ORGLA03G0406600, ORGLA04G0001700, ORGLA04G0093500, ORGLA04G0104100, ORGLA04G0113900, ORGLA04G0118300, ORGLA04G0128600, ORGLA04G0136500, ORGLA04G0145800, ORGLA04G0152700, ORGLA04G0163100, ORGLA04G0192800, ORGLA04G0215100, ORGLA04G0261900, ORGLA04G0268300, ORGLA05G0004300, ORGLA05G0011100, ORGLA05G0113100, ORGLA05G0144900, ORGLA05G0170800,
ORGLA05G0214500, ORGLA05G0231000, ORGLA05G0237000, ORGLA05G0241600, ORGLA05G0245900, ORGLA06G0057200, ORGLA06G0090600, ORGLA06G0126800, ORGLA06G0232400, ORGLA06G0245300, ORGLA06G0287100, ORGLA07G0021200, ORGLA07G0145200, ORGLA07G0149500, ORGLA07G0159800, ORGLA07G0189900, ORGLA07G0192300, ORGLA07G0192400, ORGLA08G0144500, ORGLA08G0187700, ORGLA08G0200700, ORGLA08G0235700, ORGLA09G0057500, ORGLA09G0081000, ORGLA09G0098900,
ORGLA09G0134700, ORGLA09G0154900, ORGLA10G0037800, ORGLA10G0077000, ORGLA10G0125700, ORGLA11G0044400, ORGLA11G0079200, ORGLA11G0104200, ORGLA12G0018600, ORGLA12G0030200, ORGLA12G0050500, ORGLA12G0114300, ORGLA12G0124600
